# Fluorobenzoate degradation - Streptomyces lydicus A02
KEGG pathway sld00364
Organism: Streptomyces lydicus A02 (Prokaryotes > Bacteria > Actinomycetota > Streptomyces)
Derived from the reference map by orthology, which does not show that the pathway is active here.
Class: Metabolism > Xenobiotics biodegradation and metabolism

[Reactions]
- 5-Fluoromuconolactone => 2-Maleylacetate. 5-Fluoromuconolactone + H2O <=> 2-Maleylacetate + Hydrofluoric acid (R08120, EC 3.1.1.45). Catalysed by carboxymethylenebutenolidase: T261_0283, T261_0606, T261_05169.
- 4-Fluoromuconolactone => 2-Maleylacetate. 4-Fluoromuconolactone + H2O <=> 2-Maleylacetate + Hydrofluoric acid (R08121, EC 3.1.1.45). Catalysed by carboxymethylenebutenolidase: T261_0283, T261_0606, T261_05169.
